A KEGG organism pathway
Organism: Ostrinia furnacalis (Asian corn borer) (Eukaryotes > Animals > Insects > Lepidoptera)
Genes are placed on KEGG's reference pathway by orthology. The organism may not use every step.

## Interactions and regulation (reference wiring, genes placed by orthology)
- Key: -> activation, -| inhibition, => induced expression, =| repressed expression, --- binding, -+- dissociation, ..> indirect effect, -/- lost interaction, ... state change.
- dco phosphorylates per
- per -> the complex of tim + dco + per
- the complex of tim + dco + per ... the complex of dco + per + tim
- the complex of dco + per + tim ... the complex of dco + per
- the complex of dco + per -| the complex of cyc + Clk
- the complex of cyc + Clk => per; cwo; vri; Pdp1; tim
- Pdp1 => Clk; cyc
- vri =| Clk; cyc
- tim -> the complex of tim + dco + per
- the complex of Lsm12a + 114352548 [ATXN2] + 114361878 [TYF] -> per (indirect effect)
- sgg phosphorylates tim

## Genes
- dco (114363201): casein kinase I isoform X1 [K08960; EC 2.7.11.1]
- per (114365005): period circadian protein isoform X1 [K02633]
- Lsm12a (114362663): protein LSM12 homolog [K23643]
- 114352548: ataxin-2-like protein [K23625]
- 114361878: LOW QUALITY PROTEIN: uncharacterized protein LOC114361878 [K23644]
- tim (114360973): protein timeless [K12074]
- Clk (114352500): circadian locomoter output cycles protein kaput-like [K02223; EC 2.3.1.48]
- cyc (114363041): protein cycle isoform X1 [K02296]
- cwo (114357648): transcription factor cwo isoform X1 [K27237]
- vri (114363993): WASH complex subunit 3 [K12114]
- Pdp1 (114363048): thyrotroph embryonic factor-like isoform X1 [K09057]
- sgg (114350107): glycogen synthase kinase-3 beta [K03083; EC 2.7.11.26]

This pathway is Circadian rhythm - fly - Ostrinia furnacalis (Asian corn borer).
KEGG pathway ofu04711
Class: Organismal Systems > Environmental adaptation
